Organism: Vaginimicrobium propionicum Marseille-P3275T, genome GCF_900155645.1 (Actinomycetota); 9 of 12 orthologous groups of one pathway present.

- AtpA, FoF1-type ATP synthase, alpha subunit (COG0056; EC 7.1.2.2): CZ356_RS01710 (WP_076388180.1, 545 aa)
- AtpD, FoF1-type ATP synthase, beta subunit (COG0055; EC 7.1.2.2): CZ356_RS01720 (WP_076388184.1, 481 aa)
- AtpG, FoF1-type ATP synthase, gamma subunit (COG0224; EC 7.1.2.2): CZ356_RS01715 (WP_076388182.1, 315 aa)
- AtpH, FoF1-type ATP synthase, delta subunit (COG0712; EC 7.1.2.2): CZ356_RS01705 (WP_076388178.1, 262 aa)
- AtpC, FoF1-type ATP synthase, epsilon subunit (COG0355; EC 7.1.2.2): CZ356_RS01725 (WP_076388186.1, 138 aa)
- AtpB, FoF1-type ATP synthase, membrane subunit a (COG0356; EC 7.1.2.2): CZ356_RS01690 (WP_231994778.1, 263 aa)
- AtpF, FoF1-type ATP synthase, membrane subunit b or b' (COG0711; EC 7.1.2.2): CZ356_RS01700 (WP_076388176.1, 177 aa)
- AtpE, FoF1-type ATP synthase, membrane subunit c/Archaeal/vacuolar-type H+-ATPase, subunit K (COG0636; EC 7.1.2.2): CZ356_RS01695 (WP_076388174.1, 73 aa)
- AtpZ, FoF1-type ATP synthase AtpZ/Atp1/AtpQ subunit, putative Ca2+/Mg2+ transporter (COG5336; EC 7.1.2.2): CZ356_RS09840 (WP_231994777.1, 84 aa)
Not found in this genome: AtpI (COG3312), Atp1 (COG5756), AtpR (COG5757)

Pathway or system: FoF1-type ATP synthase.
